Nucleotide Salvage Pathway in Terrimonas ferruginea DSM 30193
Subsystem of EMBL GEMs Terrimonas ferruginea DSM 30193, a genome-scale metabolic model of Terrimonas ferruginea DSM 30193. It holds 86 reactions and 43 genes.
The model file names no subsystems; reactions are grouped by the subsystem or pathway that their identifiers have in BiGG, VMH, KEGG or MetaCyc, so a group may be only a fragment of its pathway.

1. Adenylate kinase (ADK1), EC 2.7.4.3
   AMP + ATP <=> 2 ADP  (cytosol)
   Genes: WP_028787809.1

2. Adentylate kinase (GTP) (ADK3), EC 2.7.4.4
   AMP + GTP <=> ADP + GDP  (cytosol)
   Genes: WP_028787809.1 or WP_038009277.1

3. AMP nucleosidase (AMPN), EC 3.2.2.4
   AMP + H2O => Adenine + Alpha-D-Ribose 5-phosphate  (cytosol)
   Genes: WP_028789143.1

4. Adenine deaminase (ADD), EC 3.5.4.2
   Adenine + H+ + H2O => Hypoxanthine + Ammonium  (cytosol)
   Genes: WP_028785900.1 or WP_028787400.1

5. Hypoxanthine phosphoribosyltransferase (Hypoxanthine) (HXPRT), EC 2.4.2.8
   Hypoxanthine + 5-Phospho-alpha-D-ribose 1-diphosphate => IMP + Diphosphate  (cytosol)
   Genes: WP_028787693.1

6. 5'-nucleotidase (IMP) (NTD11), EC 3.1.3.5
   H2O + IMP => Inosine + Phosphate  (cytosol)
   Genes: WP_051268360.1

7. Purine-nucleoside phosphorylase (Inosine) (PUNP5), EC 2.4.2.15
   Inosine + Phosphate <=> Hypoxanthine + Alpha-D-Ribose 1-phosphate  (cytosol)
   Genes: WP_028787517.1

8. Purine-nucleoside phosphorylase (Deoxyinosine) (PUNP6), EC 2.4.2.4
   Deoxyinosine + Phosphate <=> 2-Deoxy-D-ribose 1-phosphate + Hypoxanthine  (cytosol)
   Genes: WP_028787517.1

9. Deoxyuridine phosphorylase (DURIPP), EC 2.4.2.4
   Deoxyuridine + Phosphate <=> 2-Deoxy-D-ribose 1-phosphate + Uracil  (cytosol)
   Genes: WP_028787517.1

10. Purine-nucleoside phosphorylase (Deoxyadenosine) (PUNP2), EC 2.4.2.1
   Deoxyadenosine + Phosphate <=> 2-Deoxy-D-ribose 1-phosphate + Adenine  (cytosol)
   Genes: WP_028787517.1

11. Purine-nucleoside phosphorylase (Deoxyguanosine) (PUNP4), EC 2.4.2.4
   Deoxyguanosine + Phosphate <=> 2-Deoxy-D-ribose 1-phosphate + Guanine  (cytosol)
   Genes: WP_028787517.1

12. Guanine deaminase (GUAD), EC 3.5.4.3
   Guanine + H+ + H2O => Ammonium + Xanthine  (cytosol)
   Genes: WP_028788504.1

13. Purine-nucleoside phosphorylase (Xanthosine) (PUNP7), EC 2.4.2.1
   Phosphate + Xanthosine <=> Alpha-D-Ribose 1-phosphate + Xanthine  (cytosol)
   Genes: WP_028787517.1

14. Purine-nucleoside phosphorylase (Adenosine) (PUNP1), EC 2.4.2.1
   Adenosine + Phosphate <=> Adenine + Alpha-D-Ribose 1-phosphate  (cytosol)
   Genes: WP_028787517.1

15. Purine-nucleoside phosphorylase (Guanosine) (PUNP3), EC 2.4.2.15
   Guanosine + Phosphate <=> Guanine + Alpha-D-Ribose 1-phosphate  (cytosol)
   Genes: WP_028787517.1

16. Guanine phosphoribosyltransferase (GUAPRT), EC 2.4.2.8
   Guanine + 5-Phospho-alpha-D-ribose 1-diphosphate => GMP + Diphosphate  (cytosol)
   Genes: WP_028787693.1

17. Guanylate kinase (GMP:ATP) (GK1), EC 2.7.4.8
   ATP + GMP <=> ADP + GDP  (cytosol)
   Genes: WP_038009277.1

18. 5'-nucleotidase (GMP) (NTD9), EC 3.1.3.5
   GMP + H2O => Guanosine + Phosphate  (cytosol)
   Genes: WP_051268360.1

19. Pyrimidine-nucleoside phosphorylase (uracil) (PYNP2r), EC 2.4.2.3
   Phosphate + Uridine <=> Alpha-D-Ribose 1-phosphate + Uracil  (cytosol)
   Genes: WP_028788714.1

20. Uracil phosphoribosyltransferase (UPPRT), EC 2.4.2.9
   5-Phospho-alpha-D-ribose 1-diphosphate + Uracil => Diphosphate + UMP  (cytosol)
   Genes: WP_028786207.1 or WP_028786225.1 or WP_028787395.1

21. 5'-nucleotidase (UMP) (NTD2), EC 3.1.3.5
   H2O + UMP => Phosphate + Uridine  (cytosol)
   Genes: WP_028787226.1 or WP_051268360.1

22. UMP kinase (UMPK), EC 2.7.4.4
   ATP + UMP <=> ADP + UDP  (cytosol)
   Genes: WP_028787131.1 or WP_028789058.1

23. Ap4A synthetase (AP4AS), EC 2.7.7
   2 ATP + H+ => P1,P4-Bis(5'-adenosyl) tetraphosphate + Diphosphate  (cytosol)
   Genes: WP_038009275.1

24. Ap4A hydrolase (AP4AH), EC 3.6.1.41
   P1,P4-Bis(5'-adenosyl) tetraphosphate + H2O => 2 ADP + 2 H+  (cytosol)

25. ATP amine hydrolysis (spontaneous) (ATPHs), EC 3.5.4.18
   ATP + H+ + H2O => ITP + Ammonium  (cytosol)
   Genes: none (spontaneous)

26. Adentylate kinase (ITP) (ADK4)
   AMP + ITP <=> ADP + IDP  (cytosol)
   Genes: WP_028787809.1

27. Nucleoside-triphosphatase (ITP) (NTP10), EC 3.6.1.5
   H2O + ITP => H+ + IDP + Phosphate  (cytosol)
   Genes: WP_028788131.1

28. Nucleoside triphosphate pyrophosphorylase (itp) (NTPP9), EC 3.6.1.8
   H2O + ITP => H+ + IMP + Diphosphate  (cytosol)
   Genes: WP_028786803.1 or WP_028787163.1

29. Cytosine deaminase (CSND), EC 3.5.4.1
   Cytosine + H+ + H2O => Ammonium + Uracil  (cytosol)
   Genes: WP_028788950.1

30. Cytidylate kinase (CMP) (CYTK1), EC 2.7.4.25
   ATP + CMP <=> ADP + CDP  (cytosol)
   Genes: WP_028787131.1

31. Nucleoside-diphosphate kinase (ATP:CDP) (NDPK3), EC 2.7.4.6
   ATP + CDP <=> ADP + CTP  (cytosol)
   Genes: WP_028786345.1

32. Nucleoside-triphosphatase (CTP) (NTP5), EC 3.6.1.5
   CTP + H2O => CDP + H+ + Phosphate  (cytosol)
   Genes: WP_028788131.1

33. Ribonucleoside-diphosphate reductase (CDP) (RNDR3), EC 1.17.4.1
   CDP + Reduced thioredoxin => DCDP + H2O + Oxidized thioredoxin  (cytosol)
   Genes: WP_028786778.1 or WP_028787699.1

34. Cytidylate kinase (dCMP) (CYTK2), EC 2.7.4.25
   ATP + DCMP <=> ADP + DCDP  (cytosol)
   Genes: WP_028787131.1

35. Nucleoside-diphosphate kinase (ATP:dCDP) (NDPK7), EC 2.7.4.6
   ATP + DCDP <=> ADP + DCTP  (cytosol)
   Genes: WP_028786345.1

36. DCTP deaminase (DCTPD), EC 3.5.4.13
   DCTP + H+ + H2O => DUTP + Ammonium  (cytosol)
   Genes: WP_028786613.1

37. DUTP diphosphatase (DUTPDP), EC 3.6.1.23
   DUTP + H2O => DUMP + H+ + Diphosphate  (cytosol)
   Genes: WP_028786803.1 or WP_038008345.1

38. 5'-nucleotidase (dUMP) (NTD1), EC 3.1.3.89
   DUMP + H2O => Deoxyuridine + Phosphate  (cytosol)
   Genes: WP_028787226.1 or WP_051268360.1

39. Deoxyuridine kinase (ATP:Deoxyuridine) (DURIK1), EC 2.7.1.21
   ATP + Deoxyuridine => ADP + DUMP + H+  (cytosol)
   Genes: WP_028787546.1

40. Thymidylate synthase (TMDS), EC 2.1.1.45
   DUMP + 5,10-Methylenetetrahydrofolate => 7,8-Dihydrofolate + DTMP  (cytosol)
   Genes: WP_028786768.1

41. DTMP kinase (DTMPK), EC 2.7.4.9
   ATP + DTMP <=> ADP + DTDP  (cytosol)

42. Nucleoside-diphosphate kinase (ATP:dTDP) (NDPK4), EC 2.7.4.6
   ATP + DTDP <=> ADP + DTTP  (cytosol)
   Genes: WP_028786345.1

43. Nucleoside triphosphate pyrophosphorylase (dttp) (NTPP7), EC 3.6.1.19
   DTTP + H2O => DTMP + H+ + Diphosphate  (cytosol)
   Genes: WP_028786803.1

44. 5'-nucleotidase (dTMP) (NTD5), EC 3.1.3.89
   DTMP + H2O => Phosphate + Thymidine  (cytosol)
   Genes: WP_028787226.1 or WP_051268360.1

45. Thymidine kinase (ATP:thymidine) (TMDK1), EC 2.7.1.21
   ATP + Thymidine => ADP + DTMP + H+  (cytosol)
   Genes: WP_028787546.1

46. Uridylate kinase (dUMP) (URIDK2r), EC 2.7.4.9
   ATP + DUMP <=> ADP + DUDP  (cytosol)
   Genes: WP_028787131.1

47. Nucleoside-diphosphate kinase (ATP:dUDP) (NDPK6), EC 2.7.4.6
   ATP + DUDP <=> ADP + DUTP  (cytosol)
   Genes: WP_028786345.1

48. Nucleoside triphosphate pyrophosphorylase (dctp) (NTPP3), EC 3.6.1.65
   DCTP + H2O => DCMP + H+ + Diphosphate  (cytosol)
   Genes: WP_028786803.1

49. 5'-nucleotidase (dCMP) (NTD3), EC 3.1.3.89
   DCMP + H2O => Deoxycytidine + Phosphate  (cytosol)
   Genes: WP_051268360.1

50. Deoxycytidine deaminase (DCYTD), EC 3.5.4.5
   Deoxycytidine + H+ + H2O => Deoxyuridine + Ammonium  (cytosol)
   Genes: WP_028787293.1

51. Nucleoside triphosphate pyrophosphorylase (ctp) (NTPP4), EC 3.6.1.8
   CTP + H2O => CMP + H+ + Diphosphate  (cytosol)
   Genes: WP_028786803.1

52. Ribonucleoside triphosphate reductase  CTP (RNTR3), EC 1.17.4.2
   CTP + Reduced thioredoxin => DCTP + H2O + Oxidized thioredoxin  (cytosol)
   Genes: WP_081658734.1

53. Diguanylate cyclase (DGUNC)
   2 GTP => 2 Diphosphate + Cyclic diguanosine monophosphate  (cytosol)
   Genes: WP_028785938.1 or WP_028787599.1 or WP_028787600.1 or WP_028788379.1 or WP_028789111.1 or WP_028789279.1 or WP_051267872.1

54. GTP amine hydrolysis (spontaneous) (GTPHs)
   GTP + H+ + H2O => Ammonium + XTP  (cytosol)
   Genes: none (spontaneous)

55. Nucleoside triphosphate pyrophosphorylase (xtp) (NTPP11), EC 3.6.1.66
   H2O + XTP => H+ + Diphosphate + Xanthosine 5'-phosphate  (cytosol)
   Genes: WP_028787163.1

56. 5'-nucleotidase (XMP) (NTD10), EC 3.1.3.5
   H2O + Xanthosine 5'-phosphate => Phosphate + Xanthosine  (cytosol)
   Genes: WP_051268360.1

57. Linear diguanylate phosphodiesterase (LDGUNPD)
   H2O + 5-Phosphoguanylyl(3->5)guanosine => 2 GMP + H+  (cytosol)

58. Malonic semialdehyde reductase (MSAR), EC 1.1.1.298
   H+ + Malonate semialdehyde + NADPH => 3-Hydroxypropanoate + NADP+  (cytosol)
   Genes: WP_038008630.1

59. Nucleoside-diphosphate kinase (ATP:GDP) (NDPK1), EC 2.7.4.6
   ATP + GDP <=> ADP + GTP  (cytosol)
   Genes: WP_028786345.1

60. Nucleoside-diphosphate kinase (ATP:UDP) (NDPK2), EC 2.7.4.6
   ATP + UDP <=> ADP + UTP  (cytosol)
   Genes: WP_028786345.1

61. Nucleoside triphosphate pyrophosphorylase (utp) (NTPP8), EC 3.6.1.8
   H2O + UTP => H+ + Diphosphate + UMP  (cytosol)
   Genes: WP_028786803.1

62. Ribonucleoside triphosphate reductase  UTP (RNTR4), EC 1.17.4.2
   Reduced thioredoxin + UTP => DUTP + H2O + Oxidized thioredoxin  (cytosol)
   Genes: WP_081658734.1

63. Nicotinate-nucleotide adenylyltransferase (NNATr), EC 2.7.7.18
   ATP + H+ + Nicotinate D-ribonucleotide <=> Deamino-NAD+ + Diphosphate  (cytosol)
   Genes: WP_028786089.1

64. 5'-nucleotidase (CMP) (NTD4), EC 3.1.3.91
   CMP + H2O => Cytidine + Phosphate  (cytosol)
   Genes: WP_051268360.1

65. Cytidine deaminase (CYTD), EC 3.5.4.5
   Cytidine + H+ + H2O => Ammonium + Uridine  (cytosol)
   Genes: WP_028787293.1

66. 5'-nucleotidase (AMP) (NTD7), EC 3.1.3.5
   AMP + H2O => Adenosine + Phosphate  (cytosol)
   Genes: WP_051268360.1

67. Adenosine kinase (ADNK1), EC 2.7.1.74
   Adenosine + ATP => ADP + AMP + H+  (cytosol)
   Genes: WP_028786462.1 or WP_028787668.1 or WP_028787809.1

68. Nucleoside-triphosphatase (GTP) (NTP3), EC 3.6.5.6
   GTP + H2O => GDP + H+ + Phosphate  (cytosol)
   Genes: WP_028788131.1

69. Nucleoside triphosphate pyrophosphorylase (gtp) (NTPP2), EC 3.6.1.8
   GTP + H2O => GMP + H+ + Diphosphate  (cytosol)
   Genes: WP_028786137.1 or WP_028786803.1

70. Nucleoside triphosphate pyrophosphorylase (atp) (NTPP6), EC 3.6.1.8
   ATP + H2O => AMP + H+ + Diphosphate  (cytosol)
   Genes: WP_028786803.1

71. Ribonucleoside-diphosphate reductase (ADP) (RNDR1), EC 1.17.4.1
   ADP + Reduced thioredoxin => DADP + H2O + Oxidized thioredoxin  (cytosol)
   Genes: WP_028786778.1 or WP_028787699.1

72. Deoxyadenylate kinase (DADK), EC 2.7.4.3
   ATP + DAMP <=> ADP + DADP  (cytosol)
   Genes: WP_028787809.1 or WP_028789232.1

73. Nucleoside-diphosphate kinase (ATP:dADP) (NDPK8), EC 2.7.4.6
   ATP + DADP <=> ADP + DATP  (cytosol)
   Genes: WP_028786345.1

74. DATP amine hydrolysis (spontaneous) (DATPHs)
   DATP + H+ + H2O => DITP + Ammonium  (cytosol)
   Genes: none (spontaneous)

75. Nucleoside triphosphate pyrophosphorylase (ditp) (NTPP10), EC 3.6.1.66
   DITP + H2O => DIMP + H+ + Diphosphate  (cytosol)
   Genes: WP_028786803.1 or WP_028787163.1

76. 5'-nucleotidase (dIMP) (NTD12)
   DIMP + H2O => Deoxyinosine + Phosphate  (cytosol)

77. Nucleoside triphosphate pyrophosphorylase (datp) (NTPP5), EC 3.6.1.19
   DATP + H2O => DAMP + H+ + Diphosphate  (cytosol)
   Genes: WP_028786803.1

78. 5'-nucleotidase (dAMP) (NTD6), EC 3.1.3.89
   DAMP + H2O => Deoxyadenosine + Phosphate  (cytosol)
   Genes: WP_051268360.1

79. Ribonucleoside-diphosphate reductase (GDP) (RNDR2), EC 1.17.4.1
   GDP + Reduced thioredoxin => DGDP + H2O + Oxidized thioredoxin  (cytosol)
   Genes: WP_028786778.1 or WP_028787699.1

80. Deoxyguanylate kinase (dGMP:ATP) (DGK1), EC 2.7.4.8
   ATP + DGMP <=> ADP + DGDP  (cytosol)
   Genes: WP_038009277.1

81. Nucleoside-diphosphate kinase (ATP:dGDP) (NDPK5), EC 2.7.4.6
   ATP + DGDP <=> ADP + DGTP  (cytosol)
   Genes: WP_028786345.1

82. Nucleoside triphosphate pyrophosphorylase (dgtp) (NTPP1), EC 3.6.1.19
   DGTP + H2O => DGMP + H+ + Diphosphate  (cytosol)
   Genes: WP_028786137.1 or WP_028786803.1

83. 5'-nucleotidase (dGMP) (NTD8), EC 3.1.3.89
   DGMP + H2O => Deoxyguanosine + Phosphate  (cytosol)
   Genes: WP_051268360.1

84. Ribonucleoside-diphosphate reductase (UDP) (RNDR4), EC 1.17.4.1
   Reduced thioredoxin + UDP => DUDP + H2O + Oxidized thioredoxin  (cytosol)
   Genes: WP_028786778.1 or WP_028787699.1

85. Ribonucleoside triphosphate reductase  ATP (RNTR1), EC 1.17.4.2
   ATP + Reduced thioredoxin => DATP + H2O + Oxidized thioredoxin  (cytosol)
   Genes: WP_081658734.1

86. Ribonucleoside triphosphate reductase  GTP (RNTR2), EC 1.17.4.2
   GTP + Reduced thioredoxin => DGTP + H2O + Oxidized thioredoxin  (cytosol)
   Genes: WP_081658734.1